Organism: Owenweeksia hongkongensis DSM 17368. Proteins placed by automatic annotation (unreviewed entries).

Sub-pathway: N(2)-acetyl-L-ornithine from L-glutamate
Step 2 of 4: acetylglutamate kinase (EC 2.7.2.8). Genes: argB (Oweho_3499, G8R6I5)
  N-acetyl-L-glutamate + ATP = N-acetyl-L-glutamyl 5-phosphate + ADP [RHEA:14629]
Step 3 of 4: N-acetyl-gamma-glutamyl-phosphate reductase (EC 1.2.1.38). Genes: argC (Oweho_3502, G8R6I8)
  N-acetyl-L-glutamate 5-semialdehyde + phosphate + NADP(+) = N-acetyl-L-glutamyl 5-phosphate + NADPH + H(+) [RHEA:21588]

Sub-pathway: carbamoyl phosphate from bicarbonate
Step 1 of 1: carbamoyl-phosphate synthase (glutamine-hydrolyzing) (EC 6.3.5.5). Genes: carA (Oweho_3087, G8R2N0)
  hydrogencarbonate + L-glutamine + 2 ATP + H2O = carbamoyl phosphate + L-glutamate + 2 ADP + phosphate + 2 H(+) [RHEA:18633]
  L-glutamine + H2O = L-glutamate + NH4(+) [RHEA:15889]

Sub-pathway: L-arginine from L-ornithine and carbamoyl phosphate
Step 3 of 3: argininosuccinate lyase (EC 4.3.2.1). Genes: argH (Oweho_3497, G8R6I3)
  2-(N(omega)-L-arginino)succinate = fumarate + L-arginine [RHEA:24020]

Not placed at a step:
Member: N-succinylornithine carbamoyltransferase (EC 2.1.3.11). Genes: argF' (Oweho_3500, G8R6I6)
  N(2)-succinyl-L-ornithine + carbamoyl phosphate = N(2)-succinyl-L-citrulline + phosphate + H(+) [RHEA:25884]
Other members. Genes: Oweho_3503 (G8R6I9)

Pathway: L-arginine biosynthesis (amino-acid biosynthesis) in Owenweeksia hongkongensis DSM 17368.
